UDP-alpha-D-glucuronate biosynthesis in Brevibacterium marinum

Class: Nucleotide-sugar biosynthesis. Proteins placed by automatic annotation (unreviewed entries).

Sub-pathway: UDP-alpha-D-glucuronate from UDP-alpha-D-glucose
Step 1 of 1: UDP-glucose 6-dehydrogenase (EC 1.1.1.22). Genes: BKA07_002648 (A0A846S3L9)
  UDP-alpha-D-glucose + 2 NAD(+) + H2O = UDP-alpha-D-glucuronate + 2 NADH + 3 H(+) [RHEA:23596]
